Organism: Petunia axillaris
Source: MapMan bin assignment (PLAZA 5.0)

Genes assigned to this bin (3):
- Peaxi162Scf00099g00061
- Peaxi162Scf00845g00014
- Peaxi162Scf00096g00152

MapMan bin: Phytohormone action > signalling peptides > NCRP (non-cysteine-rich-peptide) category > IDL-peptide activity > IDA/IDL-peptide receptor (HAESA)
Identifier: 11.10.1.5.2
Parent bin: Phytohormone action > signalling peptides > NCRP (non-cysteine-rich-peptide) category > IDL-peptide activity
